Amino acid metabolism
Quercus lobata, MapMan bin assignment (PLAZA 5.0)

Identifier: 4
Child terms with annotated genes: Amino acid metabolism > biosynthesis (189); Amino acid metabolism > degradation (94); Amino acid metabolism > amino acid racemization (8)

Amino acid metabolism > biosynthesis (189):
AGD2, AGT, ASA1, ASPGB1, AT-HF, BCAT3, CARA, CARB, CM1, CM3, CSR1, DELTA-OAT, EMB1144, HDH, HMT3, HSK, IMPL2, LOC115949613, LOC115950715, LOC115950817, LOC115950839, LOC115952458, LOC115952855, LOC115953225, LOC115953397,
LOC115953492, LOC115953894, LOC115954823, LOC115955040, LOC115955584, LOC115956113, LOC115957296, LOC115957575, LOC115957871, LOC115958142, LOC115958505, LOC115959665, LOC115960042, LOC115963209, LOC115963991, LOC115964039, LOC115964040, LOC115964095, LOC115964141, LOC115964627, LOC115965570, LOC115965773, LOC115967314, LOC115967553, LOC115967947,
LOC115968272, LOC115968390, LOC115968661, LOC115968740, LOC115968947, LOC115969110, LOC115969319, LOC115969638, LOC115969809, LOC115969840, LOC115971165, LOC115971501, LOC115972404, LOC115972479, LOC115973061, LOC115974127, LOC115974849, LOC115975363, LOC115976019, LOC115976068, LOC115976366, LOC115977495, LOC115977533, LOC115977534, LOC115979262,
LOC115979263, LOC115979288, LOC115979975, LOC115979980, LOC115979983, LOC115981637, LOC115981783, LOC115982119, LOC115982150, LOC115983960, LOC115987255, LOC115987340, LOC115988921, LOC115989704, LOC115989739, LOC115989784, LOC115991829, LOC115992011, LOC115992176, LOC115992318, LOC115992559, LOC115993922, LOC115994289, LOC115994451, LOC115994463,
LOC115994495, LOC115994933, LOC115995151, LOC115995368, MBAC1, MGL, MMT, MTK, MTO1, OASB, OTC, P5CR, PRS3, PSP, QL01p007238, QL01p007259, QL01p037693, QL01p042771, QL01p052138, QL02p001975, QL02p002019, QL02p018931, QL02p018947, QL02p033997, QL02p035413,
QL02p060185, QL02p068903, QL02p069014, QL02p069049, QL02p069093, QL02p069129, QL02p069147, QL02p090423, QL02p100083, QL02p100111, QL03p000003, QL03p036261, QL03p038897, QL03p049700, QL04p003199, QL04p071344, QL05p068287, QL05p072984, QL06p001065, QL06p002280, QL06p002509, QL06p008188, QL06p021218, QL06p023475, QL06p048450,
QL06p052753, QL06p052757, QL06p052765, QL06p053814, QL06p053818, QL07p015822, QL07p028781, QL07p030448, QL07p038716, QL07p038966, QL08p005768, QL08p010146, QL08p012211, QL08p032743, QL08p039561, QL08p044210, QL08p052732, QL08p061656, QL08p061661, QL08p064476, QL09p012946, QL09p013305, QL10p005184, QL10p005225, QL10p011683,
QL11p027873, QL11p033306, QL11p033359, QL11p044193, QL12p005631, QL12p023909, QL93p0073_0439, QL93p0073_0444, QL93p0281_0003, SERAT1;1, SHM7, SKL1, TSA1, WIN1

Amino acid metabolism > degradation (94):
ALDH6B2 BCAT3 BCE2 ETFALPHA ETFBETA GLY3 HGO IVD LCD LOC115953605 LOC115954326 LOC115954699 LOC115955637 LOC115957797 LOC115958534 LOC115960822 LOC115963511 LOC115968103 LOC115968947 LOC115969174 LOC115969638 LOC115973061 LOC115973365 LOC115974847 LOC115975860
LOC115975864 LOC115977690 LOC115977692 LOC115978199 LOC115980137 LOC115981211 LOC115981667 LOC115982896 LOC115983273 LOC115986561 LOC115986596 LOC115988008 LOC115988315 LOC115988359 LOC115988756 LOC115989056 LOC115989354 LOC115991676 LOC115991838 LOC115992179 LOC115992366 LOC115992571 LOC115992842 LOC115992955 LOC115992956
LOC115992963 LOC115993700 LOC115994140 MCCA MCCB MGL MTLPD1 OMR1 QL01p050930 QL02p001975 QL02p002019 QL02p059702 QL02p104178 QL04p024303 QL04p061858 QL04p061990 QL04p088520 QL04p088965 QL04p094021 QL05p054444 QL05p062602 QL05p087142 QL06p034836 QL06p034856 QL07p011720
QL08p036626 QL09p042078 QL10p007416 QL10p007431 QL10p015763 QL10p050722 QL11p001049 QL11p025893 QL11p027873 QL11p035444 QL11p056808 QL12p003076 QL12p009265 QL12p009692 TAT7 THA1 URE URED UREF

Amino acid metabolism > amino acid racemization (8):
QL04p046038, LOC115971388, QL12p022222, QL12p022188, SR, LOC115977566, QL12p022227, LOC115971390
